Organism: Physcomitrium patens
Source: MapMan bin assignment (PLAZA 5.0)

Genes assigned to this bin (1):
- LOC112285693 (uncharacterized LOC112285693)

MapMan bin: DNA damage response > homologous recombination repair (HR) > BRCA1-BARD1 DNA-damage response heterodimer > component BRCA1/BARD1
Identifier: 14.3.1.1
Parent bin: DNA damage response > homologous recombination repair (HR) > BRCA1-BARD1 DNA-damage response heterodimer
